# Cell cycle organisation > mitosis and meiosis > meiotic recombination > DNA strand exchange > RPA presynaptic filament assembly factor complex > component RPA2

Organism: Vaccinium macrocarpon
Source: MapMan bin assignment (PLAZA 5.0)

Genes assigned to this bin (2):
- vmacro06011
- vmacro14225

Identifier: 13.3.5.4.4.2
Parent bin: Cell cycle organisation > mitosis and meiosis > meiotic recombination > DNA strand exchange > RPA presynaptic filament assembly factor complex
